Hydrogen sulfide biosynthesis in Priestia filamentosa

Class: Sulfur metabolism. Proteins placed by automatic annotation (unreviewed entries).

Sub-pathway: sulfite from sulfate
Step 1 of 3: sulfate adenylyltransferase (EC 2.7.7.4). Genes: sat (BEH_22035, A0A1X7FN37)
  sulfate + ATP + H(+) = adenosine 5'-phosphosulfate + diphosphate [RHEA:18133]
Step 2 of 3: adenylyl-sulfate kinase (EC 2.7.1.25). Genes: cysC (BEH_22030, A0A1X7FND6)
  adenosine 5'-phosphosulfate + ATP = 3'-phosphoadenylyl sulfate + ADP + H(+) [RHEA:24152]

Sub-pathway: hydrogen sulfide from sulfite (NADPH route)
Step 1 of 1: assimilatory sulfite reductase (NADPH) (EC 1.8.1.2). Genes: cysI (BEH_10155, A0A1X7E4I7)
  hydrogen sulfide + 3 NADP(+) + 3 H2O = sulfite + 3 NADPH + 4 H(+) [RHEA:13801]
